L-valine biosynthesis in Planococcus lenghuensis

Class: Amino-acid biosynthesis. Proteins placed by automatic annotation (unreviewed entries).

Sub-pathway: L-valine from pyruvate
Step 1 of 4: acetolactate synthase (EC 2.2.1.6). Genes: B0X71_00580 (A0A1Q2KUG6), B0X71_00575 (A0A1Q2L3C0)
  2 pyruvate + H(+) = (2S)-2-acetolactate + CO2 [RHEA:25249]
Step 2 of 4: ketol-acid reductoisomerase (NADP(+)) (EC 1.1.1.86); ketol-acid reductoisomerase [NAD(P)(+)] (EC 1.1.1.383). Genes: ilvC (B0X71_00585, A0A1Q2KU76)
  (2R)-2,3-dihydroxy-3-methylbutanoate + NADP(+) = (2S)-2-acetolactate + NADPH + H(+) [RHEA:22068]
  (2R,3R)-2,3-dihydroxy-3-methylpentanoate + NADP(+) = (S)-2-ethyl-2-hydroxy-3-oxobutanoate + NADPH + H(+) [RHEA:13493]
Step 3 of 4: dihydroxy-acid dehydratase (EC 4.2.1.9). Genes: ilvD (B0X71_04295, A0A1Q2KW34)
  (2R,3R)-2,3-dihydroxy-3-methylpentanoate = (S)-3-methyl-2-oxopentanoate + H2O [RHEA:27694]
  (2R)-2,3-dihydroxy-3-methylbutanoate = 3-methyl-2-oxobutanoate + H2O [RHEA:24809]
Step 4 of 4: branched-chain-amino-acid transaminase (EC 2.6.1.42). Genes: ilvE (B0X71_00570, A0A1Q2KUD3)
  L-leucine + 2-oxoglutarate = 4-methyl-2-oxopentanoate + L-glutamate [RHEA:18321]
  L-isoleucine + 2-oxoglutarate = (S)-3-methyl-2-oxopentanoate + L-glutamate [RHEA:24801]
  L-valine + 2-oxoglutarate = 3-methyl-2-oxobutanoate + L-glutamate [RHEA:24813]
Step 4 of 4: branched-chain-amino-acid transaminase (EC 2.6.1.42). Genes: B0X71_18245 (A0A1Q2L348)
  L-leucine + 2-oxoglutarate = 4-methyl-2-oxopentanoate + L-glutamate [RHEA:18321]
  L-valine + 2-oxoglutarate = 3-methyl-2-oxobutanoate + L-glutamate [RHEA:24813]
  L-isoleucine + 2-oxoglutarate = (S)-3-methyl-2-oxopentanoate + L-glutamate [RHEA:24801]
Step 4 of 4: branched-chain-amino-acid transaminase (EC 2.6.1.42). Genes: ilvE (B0X71_18420, A0A1Q2L371)
  L-isoleucine + 2-oxoglutarate = (S)-3-methyl-2-oxopentanoate + L-glutamate [RHEA:24801]
  L-valine + 2-oxoglutarate = 3-methyl-2-oxobutanoate + L-glutamate [RHEA:24813]
  L-leucine + 2-oxoglutarate = 4-methyl-2-oxopentanoate + L-glutamate [RHEA:18321]
